Photobacterium_phosphoreum_MAG_02_testmultiplegenomes (TheMEMOLab/SalmonMicrobialGenomeAtlas_SMGA): Folate metabolism
Organism: Photobacterium phosphoreum
23 reactions and 20 genes.

reaction | equation | compartment | EC | gene rule | PMID
4-amino-4-deoxychorismate synthase | chorismate + L-glutamine => 4-amino-4-deoxychorismate + L-glutamate | cytosol | 2.6.1.85 | Photobacterium_phosphoreum_MAG_02__testmultiplegenomes.RAST.CDS.821 or Photobacterium_phosphoreum_MAG_02__testmultiplegenomes.RAST.CDS.3073 | -
4-aminobenzoate synthase | 4-amino-4-deoxychorismate => 4-Aminobenzoate + proton + Pyruvate | cytosol | 4.1.3.38 | Photobacterium_phosphoreum_MAG_02__testmultiplegenomes.RAST.CDS.3724 | -
dihydropteroate synthase | 2-Amino-4-hydroxy-6-hydroxymethyl-7,8-dihydropteridine + 4-Aminobenzoate => Dihydropteroate + Water | cytosol | - | Photobacterium_phosphoreum_MAG_02__testmultiplegenomes.RAST.CDS.4457 or (Photobacterium_phosphoreum_MAG_02__testmultiplegenomes.RAST.CDS.2912 or Photobacterium_phosphoreum_MAG_02__testmultiplegenomes.RAST.CDS.3242) | -
dihydrofolate synthase | ATP + Dihydropteroate + L-glutamate => ADP + 7,8-Dihydrofolate + proton + hydrogenphosphate | cytosol | 6.3.2.12, 6.3.2.17 | Photobacterium_phosphoreum_MAG_02__testmultiplegenomes.RAST.CDS.1803 and Photobacterium_phosphoreum_MAG_02__testmultiplegenomes.RAST.CDS.1803 | -
dihydrofolate reductase | 7,8-Dihydrofolate + Nicotinamide adenine dinucleotide phosphate <=> Folate + Nicotinamide adenine dinucleotide phosphate - reduced | cytosol | - | Photobacterium_phosphoreum_MAG_02__testmultiplegenomes.RAST.CDS.3278 | -
Dihydrofolate Reductase | 7,8-Dihydrofolate + proton + Nicotinamide adenine dinucleotide phosphate - reduced <=> Nicotinamide adenine dinucleotide phosphate + 5,6,7,8-Tetrahydrofolate | cytosol | 1.5.1.3 | Photobacterium_phosphoreum_MAG_02__testmultiplegenomes.RAST.CDS.3278 | -
Formate-Tetrahydrofolate Ligase | ATP + Formate + 5,6,7,8-Tetrahydrofolate => 10-Formyltetrahydrofolate + ADP + hydrogenphosphate | cytosol | - | Photobacterium_phosphoreum_MAG_02__testmultiplegenomes.RAST.CDS.4720 | -
Folylpolyglutamate Synthetase (10Fthf) | 10-Formyltetrahydrofolate + ATP + 4 L-glutamate => 10-formyltetrahydrofolate-[Glu](5) + ADP + 3 Water + proton + hydrogenphosphate | cytosol | - | Photobacterium_phosphoreum_MAG_02__testmultiplegenomes.RAST.CDS.1803 and Photobacterium_phosphoreum_MAG_02__testmultiplegenomes.RAST.CDS.1803 | -
formyltetrahydrofolate deformylase | 10-Formyltetrahydrofolate + Water => Formate + proton + 5,6,7,8-Tetrahydrofolate | cytosol | 3.5.1.10 | Photobacterium_phosphoreum_MAG_02__testmultiplegenomes.RAST.CDS.1556 | -
rxn03005 | N2-Formyl-N1-(5-phospho-D-ribosyl)glycinamide + 2 proton + 5,6,7,8-Tetrahydrofolate <=> N1-(5-Phospho-D-ribosyl)glycinamide + Water + 5,10-Methenyltetrahydrofolate | cytosol | - | Photobacterium_phosphoreum_MAG_02__testmultiplegenomes.RAST.CDS.1842 | -
aminomethyltransferase | 5-formyltetrahydrofolate(2-) + proton <=> Water + 5,10-Methenyltetrahydrofolate | cytosol | - | Photobacterium_phosphoreum_MAG_02__testmultiplegenomes.RAST.CDS.2085 | -
Methenyltetrahydrofolate Cyclohydrolase | Water + 5,10-Methenyltetrahydrofolate <=> 10-Formyltetrahydrofolate + proton | cytosol | 1.5.1.15, 3.5.4.9 | Photobacterium_phosphoreum_MAG_02__testmultiplegenomes.RAST.CDS.1795 | -
Methylenetetrahydrofolate Dehydrogenase (NADP) | 5,10-Methylenetetrahydrofolate + Nicotinamide adenine dinucleotide phosphate <=> 5,10-Methenyltetrahydrofolate + Nicotinamide adenine dinucleotide phosphate - reduced | cytosol | 1.5.1.5 | Photobacterium_phosphoreum_MAG_02__testmultiplegenomes.RAST.CDS.1795 | -
dihydropteroate synthase | 2-Amino-4-hydroxy-6-hydroxymethyl-7,8-dihydropteridine diphosphate + 4-Aminobenzoate => Dihydropteroate + Diphosphate | cytosol | 2.5.1.15 | Photobacterium_phosphoreum_MAG_02__testmultiplegenomes.RAST.CDS.4457 or (Photobacterium_phosphoreum_MAG_02__testmultiplegenomes.RAST.CDS.3242 or Photobacterium_phosphoreum_MAG_02__testmultiplegenomes.RAST.CDS.2912) | -
alkaline phosphatase (Dihydroneopterin) | 7,8-dihydroneopterin 3-triphosphate(4-) + 3 Water => Dihydroneopterin + 2 proton + 3 hydrogenphosphate | cytosol | 3.1.3.1 | Photobacterium_phosphoreum_MAG_02__testmultiplegenomes.RAST.CDS.221 or Photobacterium_phosphoreum_MAG_02__testmultiplegenomes.RAST.CDS.1039 | -
dihydroneopterin aldolase | Dihydroneopterin => 2-Amino-4-hydroxy-6-hydroxymethyl-7,8-dihydropteridine + glycolaldehyde | cytosol | - | Photobacterium_phosphoreum_MAG_02__testmultiplegenomes.RAST.CDS.3243 | -
2-amino-4-hydroxy-6-hydroxymethyldihydropteridine diphosphokinase | 2-Amino-4-hydroxy-6-hydroxymethyl-7,8-dihydropteridine + ATP => 2-Amino-4-hydroxy-6-hydroxymethyl-7,8-dihydropteridine diphosphate + AMP + proton | cytosol | - | Photobacterium_phosphoreum_MAG_02__testmultiplegenomes.RAST.CDS.2912 or Photobacterium_phosphoreum_MAG_02__testmultiplegenomes.RAST.CDS.3242 | -
5-Formethyltetrahydrofolate Cyclo-Ligase | 5-formyltetrahydrofolate(2-) + ATP => ADP + 5,10-Methenyltetrahydrofolate + hydrogenphosphate | cytosol | 6.3.3.2 | Photobacterium_phosphoreum_MAG_02__testmultiplegenomes.RAST.CDS.1189 | -
methylenetetrahydrofolate reductase NADPH2 | 5-Methyltetrahydrofolate + Nicotinamide adenine dinucleotide phosphate <=> 2 proton + 5,10-Methylenetetrahydrofolate + Nicotinamide adenine dinucleotide phosphate - reduced | cytosol | - | Photobacterium_phosphoreum_MAG_02__testmultiplegenomes.RAST.CDS.2592 | -
GTP 7, 8-8, 9-Dihydrolase | GTP + Water => Formamidopyrimidine nucleoside triphosphate | cytosol | 3.5.4.16 | Photobacterium_phosphoreum_MAG_02__testmultiplegenomes.RAST.CDS.4822 | -
Formamidopyrimidine Nucleoside Triphosphate 7, 8-8, 9-Dihydrolase | Formamidopyrimidine nucleoside triphosphate + Water => 2,5-Diaminopyrimidine nucleoside triphosphate + Formate + proton | cytosol | 3.5.4.16 | Photobacterium_phosphoreum_MAG_02__testmultiplegenomes.RAST.CDS.4822 | -
GTP 7, 8-8, 9-Dihydrolase | 2,5-Diaminopyrimidine nucleoside triphosphate => 2,5-Diamino-6-(5-triphosphoryl-3,4-trihydroxy-2-oxopentyl)- amino-4-oxopyrimidine | cytosol | 3.5.4.16 | Photobacterium_phosphoreum_MAG_02__testmultiplegenomes.RAST.CDS.4822 | -
2-Amino-4-Hydroxy-6- (Erythro-1, 2, 3-Trihydroxypropyl) Dihydropteridine Triphosphate 7, 8-8, 9-Dihydrolase | 7,8-dihydroneopterin 3-triphosphate(4-) + Water => 2,5-Diamino-6-(5-triphosphoryl-3,4-trihydroxy-2-oxopentyl)- amino-4-oxopyrimidine | cytosol | 3.5.4.16 | Photobacterium_phosphoreum_MAG_02__testmultiplegenomes.RAST.CDS.1579 or Photobacterium_phosphoreum_MAG_02__testmultiplegenomes.RAST.CDS.4822 | -

Genes: Photobacterium_phosphoreum_MAG_02__testmultiplegenomes.RAST.CDS.3724, Photobacterium_phosphoreum_MAG_02__testmultiplegenomes.RAST.CDS.821, Photobacterium_phosphoreum_MAG_02__testmultiplegenomes.RAST.CDS.3073, Photobacterium_phosphoreum_MAG_02__testmultiplegenomes.RAST.CDS.221, Photobacterium_phosphoreum_MAG_02__testmultiplegenomes.RAST.CDS.1039, Photobacterium_phosphoreum_MAG_02__testmultiplegenomes.RAST.CDS.3278, Photobacterium_phosphoreum_MAG_02__testmultiplegenomes.RAST.CDS.1803, Photobacterium_phosphoreum_MAG_02__testmultiplegenomes.RAST.CDS.3243, Photobacterium_phosphoreum_MAG_02__testmultiplegenomes.RAST.CDS.4457, Photobacterium_phosphoreum_MAG_02__testmultiplegenomes.RAST.CDS.2912, Photobacterium_phosphoreum_MAG_02__testmultiplegenomes.RAST.CDS.3242, Photobacterium_phosphoreum_MAG_02__testmultiplegenomes.RAST.CDS.2085, Photobacterium_phosphoreum_MAG_02__testmultiplegenomes.RAST.CDS.1189, Photobacterium_phosphoreum_MAG_02__testmultiplegenomes.RAST.CDS.1556, Photobacterium_phosphoreum_MAG_02__testmultiplegenomes.RAST.CDS.4720, Photobacterium_phosphoreum_MAG_02__testmultiplegenomes.RAST.CDS.2592, Photobacterium_phosphoreum_MAG_02__testmultiplegenomes.RAST.CDS.1795, Photobacterium_phosphoreum_MAG_02__testmultiplegenomes.RAST.CDS.1842, Photobacterium_phosphoreum_MAG_02__testmultiplegenomes.RAST.CDS.4822, Photobacterium_phosphoreum_MAG_02__testmultiplegenomes.RAST.CDS.1579